Organism: Arabidopsis lyrata
Source: PlantRegMap
Method: promoter motif matches that lie in conserved elements or pass the FunTFBS conservation filter

Targets with a functional binding site (FunTFBS) (34):
315935 319056 322596 332725 333169 336372 359365 472749 473357 473471 476051 479285 482158 482845 483781 487715 488020 489454 490205 495341 496401 888531 896655 904843 933374
935996 937218 939278 943305 943624 944116 946420 947132 947950

Targets with a motif in a conserved element (162):
494409, 318457, 318465, 936451, 482149, 925648, 914129, 918913, 492978, 325325, 901621, 471608, 324794, 943348, 947978, 907291, 485048, 940537, 483622, 481897, 914000, 487101, 914004, 926763, 946201,
333988, 938278, 350216, 925866, 906065, 922568, 949298, 332722, 934191, 475592, 495632, 354934, 477496, 472549, 948398, 491481, 485060, 474982, 491367, 946981, 482394, 486835, 472119, 496560, 908151,
479181, 481013, 326242, 919014, 473765, 936236, 942381, 484960, 926706, 476077, 494430, 311954, 326799, 940784, 947869, 942693, 326812, 484221, 925394, 928678, 485016, 323639, 321816, 476943, 486412,
474052, 930710, 930451, 916997, 345479, 489354, 915589, 486404, 317904, 494794, 347894, 481213, 944303, 947897, 492757, 486239, 946413, 351234, 481003, 488652, 906331, 496067, 940535, 919886, 494993,
486698, 357185, 470386, 338977, 921902, 940170, 947913, 496475, 940891, 939532, 887453, 491368, 317848, 479439, 478382, 892980, 948476, 926445, 478549, 893404, 470318, 919885, 311362, 356432, 492327,
902383, 903430, 937462, 473137, 942692, 489785, 936753, 942695, 946475, 941554, 911421, 478975, 483526, 489619, 935858, 895963, 921105, 320567, 348708, 915751, 943881, 936142, 901307, 352947, 488850,
487745, 890389, 932285, 477115, 322556, 947625, 889111, 325952, 489372, 311961, 496399, 327309

Regulon: 895168 targets
